Pentose and glucuronate interconversions - Rhodanobacter denitrificans
KEGG pathway rhd00040
Organism: Rhodanobacter denitrificans (Prokaryotes > Bacteria > other Gammaproteobacteria > Rhodanobacter)
Genes are placed on KEGG's reference pathway by orthology. The organism may not use every step.
Class: Metabolism > Carbohydrate metabolism

Reactions
- UDP-glucose <=> UDP-glucuronate. UDP-glucose + H2O + 2 NAD+ <=> UDP-glucuronate + 2 NADH + 2 H+ (R00286, EC 1.1.1.22). Catalysed by UDPglucose 6-dehydrogenase: R2APBS1_2246.
- D-Glucose 1-phosphate => UDP-glucose. UTP + D-Glucose 1-phosphate <=> Diphosphate + UDP-glucose (R00289, EC 2.7.7.9). Catalysed by UTP--glucose-1-phosphate uridylyltransferase: R2APBS1_1805.
- D-Ribulose 5-phosphate <=> D-Xylulose 5-phosphate (R01529, EC 5.1.3.1). Catalysed by ribulose-phosphate 3-epimerase: R2APBS1_3436.
